Pathway: mTOR signaling pathway - Microtus oregoni (creeping vole)
KEGG pathway morg04150
Organism: Microtus oregoni (creeping vole) (Eukaryotes > Animals > Mammals > Rodents)
The steps and any description are KEGG's general ones. This genome's genes are matched to them by orthology.
Class: Environmental Information Processing > Signal transduction

The mammalian (mechanistic) target of rapamycin (mTOR) is a highly conserved serine/threonine protein kinase, which exists in two complexes termed mTOR complex 1 (mTORC1) and 2 (mTORC2). mTORC1 contains mTOR, Raptor, PRAS40, Deptor, mLST8, Tel2 and Tti1. mTORC1 is activated by the presence of growth factors, amino acids, energy status, stress and oxygen levels to regulate several biological processes, including lipid metabolism, autophagy, protein synthesis and ribosome biogenesis. On the other hand, mTORC2, which consists of mTOR, mSin1, Rictor, Protor, Deptor, mLST8, Tel2 and Tti1, responds to growth factors and controls cytoskeletal organization, metabolism and survival.

Interactions and regulation (reference wiring, genes placed by orthology):
* L-Leucine inhibits Sesn2.
* Sesn2 inhibits Mios group (Mios, Wdr24, Wdr59, Sec13).
* Mios group inhibits Nprl2 group (Nprl2, Nprl3, 121436441 [DEPDC5], 121459396 [DEPDC5]).
* Nprl2 group inhibits Rragb/Rraga/121444376 [RRAGA_B].
* Rragb/Rraga/121444376 [RRAGA_B] binds Rragc/Rragd.
* Slc7a5 binds Slc3a2.
* AMP activates Prkaa1/Prkaa2.
* Prkaa1/Prkaa2 activates the complex of Tsc1/Tsc2 + 121434045 [TBC1D7] by phosphorylation.
* Prkaa1/Prkaa2 inhibits Mtor/121448014 [MTOR] by phosphorylation.
* The complex of Tsc1/Tsc2 + 121434045 [TBC1D7] inhibits Rheb.
* Rheb activates Mtor/121448014 [MTOR].
* Mtor/121448014 [MTOR] binds Mlst8, Telo2, Rptor/121444089 [RAPTOR] and Tti1.
* Mtor/121448014 [MTOR] activates Clip1, Grb10, Lpin3 group (Lpin3, 121432364 [LPIN], 121434727 [LPIN], 121438874 [LPIN], 121458880 [LPIN]) and Rps6kb2/Rps6kb1 by phosphorylation.
* Mtor/121448014 [MTOR] inhibits Ulk1/Ulk2 and Eif4ebp1 by phosphorylation.
* Telo2 binds Tti1.
* Eif4ebp1 inhibits Eif4e2/Eif4e/Eif4e1b.
* Rps6kb2/Rps6kb1 activates Rps6 group (Rps6, 121440057 [RP-S6e], 121441148 [RP-S6e], 121452391 [RP-S6e], 121454447 [RP-S6e], 121455927 [RP-S6e], 121455946 [RP-S6e]) by phosphorylation.
* The complex of Stk11 + Strada/121444850 [STRADB]/121458910 [STRADB] + Cab39l/Cab39 activates Prkaa1/Prkaa2 by phosphorylation.
* Slc38a9 activates Lamtor1 group (Lamtor1, Lamtor2, Lamtor3, Lamtor4).
* Lamtor1 group activates the complex of Rragb/Rraga/121444376 [RRAGA_B] + Rragc/Rragd.
* The complex of Rragb/Rraga/121444376 [RRAGA_B] + Rragc/Rragd activates Mtor/121448014 [MTOR].
* Atp6v1a group (Atp6v1a, Atp6v1b1, Atp6v1b2, Atp6v1c1, Atp6v1d, Atp6v1e2, Atp6v1e1, Atp6v1f, Atp6v1g1, Atp6v1g2, Atp6v1g3, Atp6v1h, 121432453 [ATPeV1C], 121438877 [ATPeV1C], 121462527 [ATPeV1F], 121466308 [ATPeV1F]) activates Lamtor1 group.
* Fnip1/Fnip2 binds Flcn.
* The complex of Flcn + Fnip1/Fnip2 activates the complex of Rragb/Rraga/121444376 [RRAGA_B] + Rragc/Rragd.
* Skp2 group (Skp2, 121439825 [SKP2], 121445087 [SKP2], 121445657 [SKP2], 121445658 [SKP2]) inhibits Rragb/Rraga/121444376 [RRAGA_B] by ubiquitination.
* Rnf152 inhibits Rragb/Rraga/121444376 [RRAGA_B] by ubiquitination.
* Wnt1 group (Wnt1, Wnt2b, Wnt2, Wnt3, Wnt3a, Wnt4, Wnt5b, Wnt5a, Wnt6, Wnt7b, Wnt7a, Wnt8b, Wnt9b, Wnt9a, Wnt10b, Wnt10a, Wnt16, 121442954 [WNT8], 121453656 [WNT8], 121450881 [WNT11], 121459039 [WNT11]) activates the complex of Fzd2 group (Fzd2, Fzd3, Fzd4, Fzd5, Fzd8, Fzd6, Fzd9, Fzd10, 121434768 [FZD1_7], 121445141 [FZD1_7], 121458637 [FZD1_7], 121458999 [FZD1_7]) + Lrp6/Lrp5.
* The complex of Fzd2 group + Lrp6/Lrp5 activates Dvl2 group (Dvl2, Dvl3, 121443553 [DVL], 121448306 [DVL]).
* Dvl2 group inhibits Gsk3b.
* Gsk3b activates the complex of Tsc1/Tsc2 + 121434045 [TBC1D7] by phosphorylation.
* Tnf activates Tnfrsf1a.
* Tnfrsf1a activates Ikbkb.
* Ikbkb inhibits the complex of Tsc1/Tsc2 + 121434045 [TBC1D7] by phosphorylation.
* Fzd2 group binds Lrp6/Lrp5.
* Ddit4 activates the complex of Tsc1/Tsc2 + 121434045 [TBC1D7].
* Deptor inhibits Mtor/121448014 [MTOR].
* Pten inhibits Phosphatidylinositol-3,4,5-trisphosphate by phosphorylation.
* Phosphatidylinositol-3,4,5-trisphosphate activates Pdpk1.
* Pdpk1 activates Akt1/Akt3/Akt2 by phosphorylation.
* Akt1/Akt3/Akt2 activates Chuk.
* Akt1/Akt3/Akt2 inhibits Akt1s1 and the complex of Tsc1/Tsc2 + 121434045 [TBC1D7] by phosphorylation.
* Akt1s1 inhibits Rptor/121444089 [RAPTOR] and Mtor/121448014 [MTOR].
* Chuk activates Mtor/121448014 [MTOR] by phosphorylation.
* Mtor/121448014 [MTOR] binds Rictor.
* Mtor/121448014 [MTOR] activates Rhoa/121439342 [RHOA], Prkca/Prkcb/Prkcg and 121449339 [SGK1] by phosphorylation.
* Rictor binds Mapkap1 and Prr5/Prr5l/121440573 [PRR5].
* Igf1/Ins activates Igf1r/Insr.
* Igf1r/Insr activates Grb2/121463365 [GRB2] and Irs1.
* Grb2/121463365 [GRB2] activates Sos1/Sos2.
* Sos1/Sos2 activates Hras/Kras/Nras.
* Hras/Kras/Nras activates Raf1/121435346 [BRAF]/121463309 [BRAF].
* Raf1/121435346 [BRAF]/121463309 [BRAF] activates Map2k1/Map2k2 by phosphorylation.
* Map2k1/Map2k2 activates Mapk3/Mapk1 by phosphorylation.
* Mapk3/Mapk1 activates 121441175 [RPS6KA] by phosphorylation.
* Mapk3/Mapk1 inhibits the complex of Tsc1/Tsc2 + 121434045 [TBC1D7] by phosphorylation.
* 121441175 [RPS6KA] inhibits the complex of Tsc1/Tsc2 + 121434045 [TBC1D7] by phosphorylation.
* Irs1 activates Pik3ca group (Pik3ca, Pik3cb, Pik3r1, Pik3r2, 121441780 [PIK3CA_B_D], 121448116 [PIK3CA_B_D], 121448002 [PIK3R1_2_3]) by phosphorylation.
* Pik3ca group activates Phosphatidylinositol-3,4,5-trisphosphate.
* Pik3ca group activates Mtor/121448014 [MTOR] by phosphorylation.
* Grb10 inhibits Igf1r/Insr.
* Rps6kb2/Rps6kb1 inhibits Irs1 by phosphorylation.

Genes:
* Wnt2b (121437971): protein Wnt-2b [K00182]
* Wnt2 (121463415): protein Wnt-2 [K00182]
* Wnt3 (121436221): proto-oncogene Wnt-3 [K00312]
* Wnt3a (121457172): protein Wnt-3a [K00312]
* Wnt4 (121448785): protein Wnt-4 [K00408]
* Wnt5b (121435324): protein Wnt-5b [K00444]
* Wnt5a (121455289): protein Wnt-5a isoform X1 [K00444]
* Wnt6 (121447393): protein Wnt-6 isoform X1 [K00445]
* Wnt7b (121461270): protein Wnt-7b isoform X1 [K00572]
* Wnt7a (121465932): protein Wnt-7a isoform X1 [K00572]
* 121442954: protein Wnt-8a-like [K00714]
* 121453656: protein Wnt-8a [K00714]
* Wnt8b (121454090): protein Wnt-8b [K00714]
* 121441780: phosphatidylinositol 4,5-bisphosphate 3-kinase catalytic subunit delta isoform-like [K00922; EC 2.7.1.153]
* 121448116: phosphatidylinositol 4,5-bisphosphate 3-kinase catalytic subunit delta isoform isoform X1 [K00922; EC 2.7.1.153]
* Pik3ca (121453059): phosphatidylinositol 4,5-bisphosphate 3-kinase catalytic subunit alpha isoform [K00922; EC 2.7.1.153]
* Pik3cb (121464321): phosphatidylinositol 4,5-bisphosphate 3-kinase catalytic subunit beta isoform isoform X1 [K00922; EC 2.7.1.153]
* Wnt9b (121436027): protein Wnt-9b [K01064]
* Wnt9a (121456099): protein Wnt-9a [K01064]
* Pten (121454138): phosphatidylinositol 3,4,5-trisphosphate 3-phosphatase and dual-specificity protein phosphatase PTEN [K01110; EC 3.1.3.16, 3.1.3.48, 3.1.3.67]
* Wnt10b (121441477): protein Wnt-10b [K01357]
* Wnt10a (121447471): protein Wnt-10a [K01357]
* 121450881: protein Wnt-11 isoform X1 [K01384]
* 121459039: protein Wnt-11 isoform X1 [K01384]
* Wnt16 (121463445): protein Wnt-16 [K01558]
* Atp6v1h (121451932): V-type proton ATPase subunit H isoform X1 [K02144]
* Atp6v1a (121461735): V-type proton ATPase catalytic subunit A [K02145; EC 7.1.2.2]
* Atp6v1b1 (121437613): V-type proton ATPase subunit B, kidney isoform [K02147]
* Atp6v1b2 (121463025): V-type proton ATPase subunit B, brain isoform [K02147]
* 121432453: V-type proton ATPase subunit C 2-like isoform X1 [K02148]
* Atp6v1c1 (121437629): V-type proton ATPase subunit C 1 [K02148]
* 121438877: V-type proton ATPase subunit C 2 isoform X1 [K02148]
* Atp6v1d (121452271): V-type proton ATPase subunit D [K02149]
* Atp6v1e2 (121433102): V-type proton ATPase subunit E 2 [K02150]
* Atp6v1e1 (121441885): V-type proton ATPase subunit E 1 [K02150]
* 121462527: V-type proton ATPase subunit F-like [K02151]
* Atp6v1f (121463218): V-type proton ATPase subunit F [K02151]
* 121466308: V-type proton ATPase subunit F-like [K02151]
* Atp6v1g1 (121433871): V-type proton ATPase subunit G 1 [K02152]
* Atp6v1g2 (121435331): V-type proton ATPase subunit G 2 [K02152]
* Atp6v1g3 (121446616): V-type proton ATPase subunit G 3 [K02152]
* Fzd2 (121436322): frizzled-2 [K02235]
* Fzd3 (121458839): frizzled-3 isoform X1 [K02329]
* 121443553: segment polarity protein dishevelled homolog DVL-1 isoform X1 [K02353]
* 121448306: segment polarity protein dishevelled homolog DVL-1 isoform X1 [K02353]
* Dvl2 (121456540): segment polarity protein dishevelled homolog DVL-2 [K02353]
* Dvl3 (121464917): segment polarity protein dishevelled homolog DVL-3 isoform X1 [K02353]
* Fzd4 (121446844): frizzled-4 [K02354]
* Fzd5 (121433430): frizzled-5 [K02375]
* Fzd8 (121447041): frizzled-8 [K02375]
* Fzd6 (121437706): frizzled-6 [K02376]
* 121434768: frizzled-1 [K02432]
* 121445141: frizzled-7 [K02432]
* 121458637: frizzled-7 [K02432]
* 121458999: frizzled-1 [K02432]
* 121448002: phosphatidylinositol 3-kinase regulatory subunit gamma isoform X1 [K02649]
* Pik3r1 (121455952): phosphatidylinositol 3-kinase regulatory subunit alpha isoform X1 [K02649]
* Pik3r2 (121462841): phosphatidylinositol 3-kinase regulatory subunit beta [K02649]
* Prkca (121436286): protein kinase C alpha type [K02677; EC 2.7.11.13]
* Hras (121458090): GTPase HRas [K02833]
* Fzd9 (121446230): frizzled-9 [K02842]
* Fzd10 (121446467): frizzled-10 [K02842]
* 121440057: small subunit ribosomal protein S6e [K02991]
* 121441148: small subunit ribosomal protein S6e [K02991]
* Rps6 (121448763): 40S ribosomal protein S6 [K02991]
* 121452391: small subunit ribosomal protein S6e [K02991]
* 121454447: small subunit ribosomal protein S6e [K02991]
* 121455927: small subunit ribosomal protein S6e [K02991]
* 121455946: small subunit ribosomal protein S6e [K02991]
* Lrp6 (121433838): low-density lipoprotein receptor-related protein 6 [K03068]
* Lrp5 (121454187): low-density lipoprotein receptor-related protein 5 isoform X1 [K03068]
* Gsk3b (121461919): glycogen synthase kinase-3 beta isoform X1 [K03083; EC 2.7.11.26]
* Sos1 (121432861): son of sevenless homolog 1 isoform X1 [K03099]
* Sos2 (121452307): son of sevenless homolog 2 isoform X1 [K03099]
* Tnf (121435312): tumor necrosis factor isoform X1 [K03156]
* Tnfrsf1a (121435813): LOW QUALITY PROTEIN: tumor necrosis factor receptor superfamily member 1A [K03158]
* Wnt1 (121441513): proto-oncogene Wnt-1 [K03209]
* Eif4e2 (121447053): eukaryotic translation initiation factor 4E type 2 isoform X1 [K03259]
* Eif4e (121451055): eukaryotic translation initiation factor 4E [K03259]
* Eif4e1b (121453231): eukaryotic translation initiation factor 4E type 1B [K03259]
* Skp2 (121433099): S-phase kinase-associated protein 2 isoform X1 [K03875]
* 121439825: F-box and leucine-rich repeat protein 1 (S-phase kinase-associated protein 2) [K03875]
* 121445087: F-box and leucine-rich repeat protein 1 (S-phase kinase-associated protein 2) [K03875]
* 121445657: F-box and leucine-rich repeat protein 1 (S-phase kinase-associated protein 2) [K03875]
* 121445658: F-box and leucine-rich repeat protein 1 (S-phase kinase-associated protein 2) [K03875]
* Grb2 (121436142): growth factor receptor-bound protein 2 [K04364]
* 121463365: growth factor receptor-bound protein 2-like [K04364]
* 121435346: serine/threonine-protein kinase B-raf isoform X1 [K04365; EC 2.7.11.1]
* 121463309: serine/threonine-protein kinase B-raf isoform X1 [K04365; EC 2.7.11.1]
* Raf1 (121443425): RAF proto-oncogene serine/threonine-protein kinase isoform X1 [K04366; EC 2.7.11.1]
* Map2k1 (121466018): dual specificity mitogen-activated protein kinase kinase 1 [K04368; EC 2.7.12.2]
* Map2k2 (121459389): dual specificity mitogen-activated protein kinase kinase 2 [K04369; EC 2.7.12.2]
* Lamtor3 (121457332): ragulator complex protein LAMTOR3 [K04370]
* Mapk3 (121458143): mitogen-activated protein kinase 3 [K04371; EC 2.7.11.24]
* Mapk1 (121464725): mitogen-activated protein kinase 1 [K04371; EC 2.7.11.24]
* 121441175: ribosomal protein S6 kinase alpha-3 isoform X1 [K04373; EC 2.7.11.1]
* Akt1 (121434429): RAC-alpha serine/threonine-protein kinase [K04456; EC 2.7.11.1]
* Akt3 (121435875): RAC-gamma serine/threonine-protein kinase isoform X1 [K04456; EC 2.7.11.1]
* Akt2 (121449224): RAC-beta serine/threonine-protein kinase isoform X1 [K04456; EC 2.7.11.1]
* Chuk (121454691): inhibitor of nuclear factor kappa-B kinase subunit alpha isoform X1 [K04467; EC 2.7.11.10]
* 121439342: transforming protein RhoA-like isoform X1 [K04513]
* Rhoa (121464173): transforming protein RhoA [K04513]
* Ins (121457317): insulin [K04526]
* Insr (121465153): insulin receptor isoform X1 [K04527; EC 2.7.10.1]
* Rps6kb2 (121454174): ribosomal protein S6 kinase beta-2 isoform X1 [K04688; EC 2.7.11.1]
* Rps6kb1 (121457121): ribosomal protein S6 kinase beta-1 isoform X1 [K04688; EC 2.7.11.1]
* Igf1r (121453621): insulin-like growth factor 1 receptor isoform X1 [K05087; EC 2.7.10.1]
* Igf1 (121461353): insulin-like growth factor I isoform X1 [K05459]
* Pdpk1 (121463628): 3-phosphoinositide-dependent protein kinase 1 [K06276; EC 2.7.11.1]
* Slc3a2 (121454339): 4F2 cell-surface antigen heavy chain [K06519]
* Prkaa1 (121432949): 5'-AMP-activated protein kinase catalytic subunit alpha-1 isoform X1 [K07198; EC 2.7.11.31]
* Prkaa2 (121447974): 5'-AMP-activated protein kinase catalytic subunit alpha-2 isoform X1 [K07198; EC 2.7.11.31]
* Mtor (121441746): serine/threonine-protein kinase mTOR [K07203; EC 2.7.11.1]
* 121448014: serine/threonine-protein kinase mTOR [K07203; EC 2.7.11.1]
* Rptor (121436133): regulatory-associated protein of mTOR isoform X1 [K07204]
* 121444089: regulatory-associated protein of mTOR-like [K07204]
* Eif4ebp1 (121462285): eukaryotic translation initiation factor 4E-binding protein 1 [K07205]
* Tsc1 (121462616): hamartin isoform X1 [K07206]
* Tsc2 (121463682): tuberin isoform X1 [K07207]
* Rheb (121439898): GTP-binding protein Rheb [K07208]
* Ikbkb (121462326): inhibitor of nuclear factor kappa-B kinase subunit beta [K07209; EC 2.7.11.10]
* Stk11 (121459850): serine/threonine-protein kinase STK11 isoform X1 [K07298; EC 2.7.11.1]
* Kras (121466497): GTPase KRas isoform X1 [K07827]
* Nras (121437938): GTPase NRas [K07828]
* Mlst8 (121463626): target of rapamycin complex subunit LST8 [K08266]
* Rictor (121432853): rapamycin-insensitive companion of mTOR isoform X1 [K08267]
* Ulk2 (121456068): serine/threonine-protein kinase ULK2 isoform X1 [K08269; EC 2.7.11.1]
* Ddit4 (121451069): DNA-damage-inducible transcript 4 [K08270]
* Strada (121436236): STE20-related kinase adapter protein alpha isoform X1 [K08271]
* Cab39l (121434853): calcium-binding protein 39-like [K08272]
* Cab39 (121447008): calcium-binding protein 39 [K08272]
* Flcn (121457113): folliculin [K09594]
* Clip1 (121444215): CAP-Gly domain-containing linker protein 1 [K10421]
* Telo2 (121463642): telomere length regulation protein [K11137]
* 121449339: serum/glucocorticoid-regulated kinase 1 [K13302; EC 2.7.11.1]
* Slc7a5 (121447431): solute carrier family 7 (L-type amino acid transporter), member 5 [K13780]
* Sec13 (121465485): protein SEC13 homolog [K14004]
* Slc38a9 (121455760): solute carrier family 38 (sodium-coupled neutral amino acid transporter), member 9 [K14995]
* Rnf152 (121446042): E3 ubiquitin-protein ligase RNF152 [K15705; EC 2.3.2.27]
* 121432364: phosphatidate phosphatase LPIN1 isoform X1 [K15728; EC 3.1.3.4]
* 121434727: phosphatidate phosphatase LPIN2 isoform X1 [K15728; EC 3.1.3.4]
* 121438874: phosphatidate phosphatase LPIN1-like isoform X1 [K15728; EC 3.1.3.4]
* 121458880: phosphatidate phosphatase LPIN2 isoform X1 [K15728; EC 3.1.3.4]
* Lpin3 (121460363): phosphatidate phosphatase LPIN3 isoform X1 [K15728; EC 3.1.3.4]
* Irs1 (121446925): insulin receptor substrate 1 [K16172]
* Akt1s1 (121452091): proline-rich AKT1 substrate 1 isoform X1 [K16184]
* Rragb (121444300): Ras-related GTP-binding protein A/B [K16185]
* 121444376: Ras-related GTP-binding protein A/B [K16185]
* Rraga (121447983): Ras-related GTP-binding protein A/B [K16185]
* Rragc (121448009): Ras-related GTP-binding protein C/D [K16186]
* Rragd (121458477): Ras-related GTP-binding protein C/D [K16186]
* 121444850: STE20-related kinase adapter protein beta-like [K17532]
* 121458910: STE20-related kinase adapter protein beta [K17532]
* Prkcb (121458065): protein kinase C beta type [K19662; EC 2.7.11.13]
* Prkcg (121449728): protein kinase C gamma type [K19663; EC 2.7.11.13]
* Grb10 (121459526): growth factor receptor-bound protein 10 isoform X1 [K20064]
* Sesn2 (121448532): sestrin 2 [K20394]
* 121434045: TBC1 domain family member 7 [K20396]
* Lamtor1 (121463685): ragulator complex protein LAMTOR1 [K20397]
* Lamtor2 (121450814): ragulator complex protein LAMTOR2 [K20398]
* Lamtor4 (121446466): ragulator complex protein LAMTOR4 [K20399]
* Fnip1 (121456240): folliculin-interacting protein 1 [K20400]
* Fnip2 (121452704): folliculin-interacting protein 2 [K20401]
* Deptor (121461121): DEP domain-containing mTOR-interacting protein [K20402]
* Tti1 (121460127): TELO2-interacting protein 1 [K20403]
* 121436441: GATOR complex protein DEPDC5 isoform X1 [K20404]
* 121459396: GATOR complex protein DEPDC5 isoform X1 [K20404]
* Nprl2 (121464372): GATOR complex protein NPRL2 [K20405]
* Nprl3 (121463727): GATOR complex protein NPRL3 isoform X1 [K20406]
* Mios (121463418): GATOR complex protein MIOS [K20407]
* Wdr24 (121464077): GATOR complex protein WDR24 [K20408]
* Wdr59 (121447437): GATOR complex protein WDR59 isoform X1 [K20409]
* Mapkap1 (121462740): target of rapamycin complex 2 subunit MAPKAP1 isoform X1 [K20410]
* 121440573: proline-rich protein 5-like [K20411]
* Prr5 (121461238): proline-rich protein 5 isoform X1 [K20411]
* Prr5l (121465850): proline-rich protein 5-like isoform X1 [K20411]
* Ulk1 (121446066): serine/threonine-protein kinase ULK1 isoform X1 [K21357; EC 2.7.11.1]
* Castor2 (121445948): cytosolic arginine sensor for mTORC1 subunit 2 [K23081]
